# Histidine metabolism - Cupriavidus gilardii
KEGG pathway cgd00340
Organism: Cupriavidus gilardii (Prokaryotes > Bacteria > Betaproteobacteria > Cupriavidus)
Projected from a reference pathway through KEGG orthologs, so not all of it need apply to this organism.
Class: Metabolism > Amino acid metabolism

## Histidine biosynthesis, PRPP => histidine (module M00026, complete in this genome)
Step 1: 5-Phospho-alpha-D-ribose 1-diphosphate <=> 1-(5-Phospho-D-ribosyl)-ATP. 1-(5-Phospho-D-ribosyl)-ATP + Diphosphate <=> ATP + 5-Phospho-alpha-D-ribose 1-diphosphate (R01071, EC 2.4.2.17). Catalysed by ATP phosphoribosyltransferase: hisG (CR3_2526); ATP phosphoribosyltransferase regulatory subunit: hisZ (CR3_1691).
Step 2: 1-(5-Phospho-D-ribosyl)-ATP => Phosphoribosyl-AMP. 1-(5-Phospho-D-ribosyl)-ATP + H2O <=> Phosphoribosyl-AMP + Diphosphate (R04035, EC 3.6.1.31). Catalysed by phosphoribosyl-ATP pyrophosphohydrolase: hisE (CR3_2518).
Step 3: Phosphoribosyl-AMP => 5-(5-Phospho-D-ribosylaminoformimino)-1-(5-phosphoribosyl)-imidazole-4-carboxamide. Phosphoribosyl-AMP + H2O <=> 5-(5-Phospho-D-ribosylaminoformimino)-1-(5-phosphoribosyl)-imidazole-4-carboxamide (R04037, EC 3.5.4.19). Catalysed by phosphoribosyl-AMP cyclohydrolase: hisI (CR3_2519).
Step 4: 5-(5-Phospho-D-ribosylaminoformimino)-1-(5-phosphoribosyl)-imidazole-4-carboxamide <=> N-(5'-Phospho-D-1'-ribulosylformimino)-5-amino-1-(5''-phospho-D-ribosyl)-4-imidazolecarboxamide (R04640, EC 5.3.1.16). Catalysed by phosphoribosylformimino-5-aminoimidazole carboxamide ribotide isomerase: hisA (CR3_2521).
Step 5: N-(5'-Phospho-D-1'-ribulosylformimino)-5-amino-1-(5''-phospho-D-ribosyl)-4-imidazolecarboxamide => D-erythro-1-(Imidazol-4-yl)glycerol 3-phosphate. N-(5'-Phospho-D-1'-ribulosylformimino)-5-amino-1-(5''-phospho-D-ribosyl)-4-imidazolecarboxamide + L-Glutamine <=> D-erythro-1-(Imidazol-4-yl)glycerol 3-phosphate + 1-(5'-Phosphoribosyl)-5-amino-4-imidazolecarboxamide + L-Glutamate (R04558, EC 4.3.2.10). Catalysed by imidazole glycerol-phosphate synthase subunit HisF: hisF (CR3_2520); imidazole glycerol-phosphate synthase subunit HisH: hisH (CR3_2522).
Step 6: D-erythro-1-(Imidazol-4-yl)glycerol 3-phosphate => 3-(Imidazol-4-yl)-2-oxopropyl phosphate. D-erythro-1-(Imidazol-4-yl)glycerol 3-phosphate <=> 3-(Imidazol-4-yl)-2-oxopropyl phosphate + H2O (R03457, EC 4.2.1.19). Catalysed by imidazoleglycerol-phosphate dehydratase: hisB (CR3_2523).
Step 7: 3-(Imidazol-4-yl)-2-oxopropyl phosphate <=> L-Histidinol phosphate. L-Histidinol phosphate + 2-Oxoglutarate <=> 3-(Imidazol-4-yl)-2-oxopropyl phosphate + L-Glutamate (R03243, EC 2.6.1.9). Catalysed by histidinol-phosphate aminotransferase: hisC (CR3_2524), hisC (CR3_0691).
Step 8: L-Histidinol phosphate => L-Histidinol. L-Histidinol phosphate + H2O <=> L-Histidinol + Orthophosphate (R03013, EC 3.1.3.15). Catalysed by histidinol-phosphatase: suhB (CR3_3097).
Step 9: L-Histidinol => L-Histidinal. L-Histidinol + NAD+ <=> L-Histidinal + NADH + H+ (R03012, EC 1.1.1.23). Catalysed by histidinol dehydrogenase: hisD (CR3_2525).
Step 10: L-Histidinal => L-Histidine. L-Histidinal + H2O + NAD+ <=> L-Histidine + NADH + H+ (R01163, EC 1.1.1.23). Catalysed by histidinol dehydrogenase: hisD.

## Histidine degradation, histidine => N-formiminoglutamate => glutamate (module M00045, complete in this genome)
Step 1: L-Histidine => Urocanate. L-Histidine <=> Urocanate + Ammonia (R01168, EC 4.3.1.3). Catalysed by histidine ammonia-lyase: hutH (CR3_2209).
Step 2: Urocanate => 4-Imidazolone-5-propanoate. 4-Imidazolone-5-propanoate <=> Urocanate + H2O (R02914, EC 4.2.1.49). Catalysed by urocanate hydratase: hutU (CR3_2208).
Step 3: 4-Imidazolone-5-propanoate => N-Formimino-L-glutamate. 4-Imidazolone-5-propanoate + H2O <=> N-Formimino-L-glutamate (R02288, EC 3.5.2.7). Catalysed by imidazolonepropionase: hutI (CR3_2206).
Step 4: N-Formimino-L-glutamate => N-Formyl-L-glutamate. N-Formimino-L-glutamate + H2O <=> N-Formyl-L-glutamate + Ammonia (R02286, EC 3.5.3.13). Catalysed by formimidoylglutamate deiminase: hutF (CR3_2205).
Step 5: N-Formyl-L-glutamate => L-Glutamate. N-Formyl-L-glutamate + H2O <=> Formate + L-Glutamate (R00525, EC 3.5.1.68). Catalysed by N-formylglutamate deformylase: CR3_2204.

## Further reactions
- L-Histidine => Hercynine. L-Histidine + 3 S-Adenosyl-L-methionine + H+ <=> Hercynine + 3 S-Adenosyl-L-homocysteine (R01169, EC 2.1.1.44). Catalysed by L-histidine Nalpha-methyltransferase: CR3_1928.
- Imidazole-4-acetaldehyde => Imidazole-4-acetate. Imidazole-4-acetaldehyde + NAD+ + H2O <=> Imidazole-4-acetate + NADH + H+ (R04065, EC 1.2.1.3). Catalysed by aldehyde dehydrogenase (NAD+): betB (CR3_1231), putA (CR3_1990), putA (CR3_4330).

## Modules complete in this genome
- Histidine biosynthesis, PRPP => histidine (M00026)
- Histidine degradation, histidine => N-formiminoglutamate => glutamate (M00045)
